Organism: Raphanus sativus
Source: PlantRegMap
Method: promoter motif matches that lie in conserved elements or pass the FunTFBS conservation filter

Targets with a functional binding site (FunTFBS) (118):
Rsa1.0_00069.1_g00041.1, Rsa1.0_05362.1_g00002.1, Rsa1.0_00433.1_g00004.1, Rsa1.0_04649.1_g00004.1, Rsa1.0_02039.1_g00007.1, Rsa1.0_01170.1_g00002.1, Rsa1.0_00121.1_g00011.1, Rsa1.0_00829.1_g00008.1, Rsa1.0_00116.1_g00017.1, Rsa1.0_05375.1_g00002.1, Rsa1.0_00750.1_g00003.1, Rsa1.0_00829.1_g00007.1, Rsa1.0_00065.1_g00044.1, Rsa1.0_02257.1_g00004.1, Rsa1.0_00766.1_g00003.1, Rsa1.0_00031.1_g00031.1, Rsa1.0_01595.1_g00012.1, Rsa1.0_01141.1_g00010.1, Rsa1.0_02198.1_g00002.1, Rsa1.0_00320.1_g00014.1, Rsa1.0_01126.1_g00015.1, Rsa1.0_00102.1_g00012.1, Rsa1.0_02365.1_g00007.1, Rsa1.0_00712.1_g00002.1, Rsa1.0_00671.1_g00002.1,
Rsa1.0_01525.1_g00003.1, Rsa1.0_05951.1_g00003.1, Rsa1.0_01022.1_g00008.1, Rsa1.0_04691.1_g00002.1, Rsa1.0_00110.1_g00014.1, Rsa1.0_01097.1_g00006.1, Rsa1.0_00138.1_g00002.1, Rsa1.0_03572.1_g00006.1, Rsa1.0_00124.1_g00046.1, Rsa1.0_00734.1_g00003.1, Rsa1.0_00397.1_g00009.1, Rsa1.0_01310.1_g00004.1, Rsa1.0_00674.1_g00009.1, Rsa1.0_00101.1_g00024.1, Rsa1.0_00745.1_g00010.1, Rsa1.0_00848.1_g00005.1, Rsa1.0_06523.1_g00001.1, Rsa1.0_01476.1_g00012.1, Rsa1.0_00605.1_g00017.1, Rsa1.0_02400.1_g00006.1, Rsa1.0_01035.1_g00003.1, Rsa1.0_01507.1_g00008.1, Rsa1.0_00961.1_g00003.1, Rsa1.0_00649.1_g00010.1, Rsa1.0_00522.1_g00017.1,
Rsa1.0_00192.1_g00023.1, Rsa1.0_01126.1_g00016.1, Rsa1.0_04544.1_g00003.1, Rsa1.0_05013.1_g00002.1, Rsa1.0_00631.1_g00005.1, Rsa1.0_00196.1_g00015.1, Rsa1.0_00816.1_g00015.1, Rsa1.0_02494.1_g00004.1, Rsa1.0_01214.1_g00002.1, Rsa1.0_00223.1_g00004.1, Rsa1.0_00292.1_g00014.1, Rsa1.0_00829.1_g00009.1, Rsa1.0_02931.1_g00003.1, Rsa1.0_00273.1_g00035.1, Rsa1.0_00439.1_g00016.1, Rsa1.0_01451.1_g00008.1, Rsa1.0_02999.1_g00003.1, Rsa1.0_00006.1_g00054.1, Rsa1.0_00942.1_g00007.1, Rsa1.0_00752.1_g00009.1, Rsa1.0_00251.1_g00021.1, Rsa1.0_00330.1_g00010.1, Rsa1.0_00152.1_g00010.1, Rsa1.0_00721.1_g00009.1, Rsa1.0_00513.1_g00003.1,
Rsa1.0_00502.1_g00021.1, Rsa1.0_00955.1_g00004.1, Rsa1.0_00413.1_g00015.1, Rsa1.0_01403.1_g00006.1, Rsa1.0_01509.1_g00010.1, Rsa1.0_00190.1_g00016.1, Rsa1.0_04288.1_g00003.1, Rsa1.0_02367.1_g00001.1, Rsa1.0_00273.1_g00034.1, Rsa1.0_05137.1_g00002.1, Rsa1.0_05410.1_g00005.1, Rsa1.0_01418.1_g00008.1, Rsa1.0_00803.1_g00008.1, Rsa1.0_01502.1_g00009.1, Rsa1.0_00371.1_g00005.1, Rsa1.0_01613.1_g00013.1, Rsa1.0_00198.1_g00027.1, Rsa1.0_01701.1_g00005.1, Rsa1.0_02326.1_g00005.1, Rsa1.0_00025.1_g00016.1, Rsa1.0_01295.1_g00001.1, Rsa1.0_01964.1_g00008.1, Rsa1.0_03194.1_g00005.1, Rsa1.0_04544.1_g00002.1, Rsa1.0_00065.1_g00067.1,
Rsa1.0_00064.1_g00015.1, Rsa1.0_02922.1_g00004.1, Rsa1.0_00265.1_g00014.1, Rsa1.0_00006.1_g00053.1, Rsa1.0_00217.1_g00006.1, Rsa1.0_00073.1_g00035.1, Rsa1.0_03521.1_g00004.1, Rsa1.0_00198.1_g00028.1, Rsa1.0_00375.1_g00009.1, Rsa1.0_00618.1_g00004.1, Rsa1.0_02999.1_g00004.1, Rsa1.0_00816.1_g00001.1, Rsa1.0_00117.1_g00016.1, Rsa1.0_00121.1_g00012.1, Rsa1.0_00236.1_g00019.1, Rsa1.0_01772.1_g00005.1, Rsa1.0_00367.1_g00010.1, Rsa1.0_02522.1_g00003.1

Targets with a motif in a conserved element (413):
Rsa1.0_02302.1_g00001.1, Rsa1.0_01900.1_g00005.1, Rsa1.0_00593.1_g00015.1, Rsa1.0_01053.1_g00003.1, Rsa1.0_02678.1_g00004.1, Rsa1.0_02909.1_g00004.1, Rsa1.0_00341.1_g00026.1, Rsa1.0_02022.1_g00001.1, Rsa1.0_00625.1_g00006.1, Rsa1.0_01696.1_g00012.1, Rsa1.0_00816.1_g00028.1, Rsa1.0_01555.1_g00010.1, Rsa1.0_00278.1_g00029.1, Rsa1.0_00025.1_g00036.1, Rsa1.0_03953.1_g00001.1, Rsa1.0_00251.1_g00042.1, Rsa1.0_00721.1_g00001.1, Rsa1.0_00100.1_g00008.1, Rsa1.0_00248.1_g00017.1, Rsa1.0_04846.1_g00003.1, Rsa1.0_02894.1_g00002.1, Rsa1.0_00212.1_g00002.1, Rsa1.0_06974.1_g00003.1, Rsa1.0_00489.1_g00007.1, Rsa1.0_01029.1_g00026.1,
Rsa1.0_05688.1_g00001.1, Rsa1.0_00264.1_g00014.1, Rsa1.0_03692.1_g00001.1, Rsa1.0_00107.1_g00010.1, Rsa1.0_02529.1_g00005.1, Rsa1.0_01441.1_g00004.1, Rsa1.0_00512.1_g00022.1, Rsa1.0_01870.1_g00004.1, Rsa1.0_01190.1_g00005.1, Rsa1.0_00812.1_g00007.1, Rsa1.0_02584.1_g00004.1, Rsa1.0_00991.1_g00023.1, Rsa1.0_00804.1_g00020.1, Rsa1.0_01436.1_g00007.1, Rsa1.0_00514.1_g00016.1, Rsa1.0_00097.1_g00012.1, Rsa1.0_01728.1_g00006.1, Rsa1.0_04762.1_g00001.1, Rsa1.0_00069.1_g00028.1, Rsa1.0_01080.1_g00004.1, Rsa1.0_00278.1_g00030.1, Rsa1.0_00931.1_g00007.1, Rsa1.0_05181.1_g00005.1, Rsa1.0_00278.1_g00003.1, Rsa1.0_00585.1_g00012.1,
Rsa1.0_00995.1_g00003.1, Rsa1.0_00748.1_g00008.1, Rsa1.0_02735.1_g00003.1, Rsa1.0_01472.1_g00008.1, Rsa1.0_00012.1_g00033.1, Rsa1.0_00596.1_g00001.1, Rsa1.0_00360.1_g00004.1, Rsa1.0_00318.1_g00001.1, Rsa1.0_00191.1_g00026.1, Rsa1.0_00600.1_g00006.1, Rsa1.0_03580.1_g00007.1, Rsa1.0_02532.1_g00002.1, Rsa1.0_00246.1_g00020.1, Rsa1.0_02273.1_g00005.1, Rsa1.0_02165.1_g00006.1, Rsa1.0_03513.1_g00002.1, Rsa1.0_02130.1_g00008.1, Rsa1.0_04064.1_g00002.1, Rsa1.0_03607.1_g00003.1, Rsa1.0_01866.1_g00006.1, Rsa1.0_01341.1_g00004.1, Rsa1.0_01390.1_g00001.1, Rsa1.0_01895.1_g00005.1, Rsa1.0_00639.1_g00016.1, Rsa1.0_00170.1_g00022.1,
Rsa1.0_00964.1_g00024.1, Rsa1.0_01677.1_g00001.1, Rsa1.0_00112.1_g00006.1, Rsa1.0_00223.1_g00014.1, Rsa1.0_01217.1_g00004.1, Rsa1.0_01077.1_g00010.1, Rsa1.0_00757.1_g00008.1, Rsa1.0_04386.1_g00002.1, Rsa1.0_00329.1_g00041.1, Rsa1.0_00088.1_g00025.1, Rsa1.0_05654.1_g00003.1, Rsa1.0_01569.1_g00010.1, Rsa1.0_02234.1_g00007.1, Rsa1.0_00197.1_g00021.1, Rsa1.0_00122.1_g00022.1, Rsa1.0_03517.1_g00002.1, Rsa1.0_02612.1_g00005.1, Rsa1.0_00071.1_g00024.1, Rsa1.0_01116.1_g00003.1, Rsa1.0_00803.1_g00009.1, Rsa1.0_00093.1_g00032.1, Rsa1.0_02642.1_g00004.1, Rsa1.0_00494.1_g00010.1, Rsa1.0_00457.1_g00017.1, Rsa1.0_01073.1_g00003.1,
Rsa1.0_00081.1_g00030.1, Rsa1.0_00080.1_g00014.1, Rsa1.0_00344.1_g00008.1, Rsa1.0_00161.1_g00011.1, Rsa1.0_02707.1_g00008.1, Rsa1.0_00002.1_g00094.1, Rsa1.0_00123.1_g00055.1, Rsa1.0_01846.1_g00010.1, Rsa1.0_03899.1_g00002.1, Rsa1.0_00514.1_g00007.1, Rsa1.0_00006.1_g00043.1, Rsa1.0_00366.1_g00007.1, Rsa1.0_01712.1_g00001.1, Rsa1.0_06392.1_g00001.1, Rsa1.0_00561.1_g00005.1, Rsa1.0_00079.1_g00038.1, Rsa1.0_03114.1_g00005.1, Rsa1.0_00223.1_g00007.1, Rsa1.0_00861.1_g00002.1, Rsa1.0_00056.1_g00029.1, Rsa1.0_00333.1_g00016.1, Rsa1.0_01512.1_g00006.1, Rsa1.0_05586.1_g00002.1, Rsa1.0_06578.1_g00001.1, Rsa1.0_03651.1_g00003.1,
Rsa1.0_00817.1_g00008.1, Rsa1.0_00018.1_g00021.1, Rsa1.0_02349.1_g00008.1, Rsa1.0_01719.1_g00009.1, Rsa1.0_01144.1_g00005.1, Rsa1.0_00043.1_g00035.1, Rsa1.0_00608.1_g00017.1, Rsa1.0_03640.1_g00003.1, Rsa1.0_01081.1_g00001.1, Rsa1.0_00816.1_g00034.1, Rsa1.0_00281.1_g00005.1, Rsa1.0_00821.1_g00010.1, Rsa1.0_00065.1_g00059.1, Rsa1.0_02600.1_g00003.1, Rsa1.0_00302.1_g00018.1, Rsa1.0_01786.1_g00003.1, Rsa1.0_00178.1_g00028.1, Rsa1.0_00017.1_g00029.1, Rsa1.0_02834.1_g00003.1, Rsa1.0_00525.1_g00014.1, Rsa1.0_00512.1_g00013.1, Rsa1.0_03225.1_g00002.1, Rsa1.0_00657.1_g00006.1, Rsa1.0_01341.1_g00003.1, Rsa1.0_05360.1_g00002.1,
Rsa1.0_00176.1_g00024.1, Rsa1.0_00098.1_g00006.1, Rsa1.0_01019.1_g00001.1, Rsa1.0_00001.1_g00035.1, Rsa1.0_02733.1_g00005.1, Rsa1.0_00816.1_g00025.1, Rsa1.0_00070.1_g00008.1, Rsa1.0_02226.1_g00004.1, Rsa1.0_01160.1_g00005.1, Rsa1.0_05918.1_g00003.1, Rsa1.0_02303.1_g00005.1, Rsa1.0_00749.1_g00001.1, Rsa1.0_01768.1_g00007.1, Rsa1.0_01438.1_g00007.1, Rsa1.0_00018.1_g00063.1, Rsa1.0_00253.1_g00015.1, Rsa1.0_00824.1_g00001.1, Rsa1.0_03567.1_g00002.1, Rsa1.0_00230.1_g00014.1, Rsa1.0_00120.1_g00036.1, Rsa1.0_00141.1_g00021.1, Rsa1.0_00596.1_g00005.1, Rsa1.0_02506.1_g00003.1, Rsa1.0_05763.1_g00001.1, Rsa1.0_01728.1_g00001.1,
Rsa1.0_01803.1_g00012.1, Rsa1.0_02996.1_g00004.1, Rsa1.0_01696.1_g00020.1, Rsa1.0_00454.1_g00012.1, Rsa1.0_02406.1_g00006.1, Rsa1.0_00572.1_g00011.1, Rsa1.0_00212.1_g00004.1, Rsa1.0_00131.1_g00051.1, Rsa1.0_00999.1_g00008.1, Rsa1.0_02079.1_g00002.1, Rsa1.0_02600.1_g00002.1, Rsa1.0_00934.1_g00007.1, Rsa1.0_00371.1_g00015.1, Rsa1.0_00407.1_g00022.1, Rsa1.0_00200.1_g00016.1, Rsa1.0_00093.1_g00031.1, Rsa1.0_01430.1_g00008.1, Rsa1.0_06807.1_g00003.1, Rsa1.0_06360.1_g00002.1, Rsa1.0_01556.1_g00006.1, Rsa1.0_05083.1_g00002.1, Rsa1.0_00090.1_g00013.1, Rsa1.0_02356.1_g00007.1, Rsa1.0_00130.1_g00010.1, Rsa1.0_01786.1_g00004.1,
Rsa1.0_02147.1_g00002.1, Rsa1.0_01555.1_g00001.1, Rsa1.0_03349.1_g00001.1, Rsa1.0_00798.1_g00004.1, Rsa1.0_04641.1_g00004.1, Rsa1.0_05764.1_g00002.1, Rsa1.0_00017.1_g00083.1, Rsa1.0_00714.1_g00009.1, Rsa1.0_03177.1_g00005.1, Rsa1.0_00710.1_g00003.1, Rsa1.0_00905.1_g00012.1, Rsa1.0_00135.1_g00028.1, Rsa1.0_05442.1_g00003.1, Rsa1.0_02721.1_g00001.1, Rsa1.0_02020.1_g00020.1, Rsa1.0_00131.1_g00006.1, Rsa1.0_00512.1_g00014.1, Rsa1.0_00664.1_g00011.1, Rsa1.0_03264.1_g00004.1, Rsa1.0_06062.1_g00001.1, Rsa1.0_00503.1_g00014.1, Rsa1.0_00058.1_g00008.1, Rsa1.0_05501.1_g00002.1, Rsa1.0_00746.1_g00002.1, Rsa1.0_06953.1_g00001.1,
Rsa1.0_00803.1_g00007.1, Rsa1.0_05336.1_g00003.1, Rsa1.0_00065.1_g00008.1, Rsa1.0_00720.1_g00004.1, Rsa1.0_00736.1_g00014.1, Rsa1.0_00372.1_g00012.1, Rsa1.0_02225.1_g00004.1, Rsa1.0_00192.1_g00036.1, Rsa1.0_01749.1_g00002.1, Rsa1.0_00067.1_g00055.1, Rsa1.0_00579.1_g00005.1, Rsa1.0_00089.1_g00002.1, Rsa1.0_00185.1_g00008.1, Rsa1.0_00754.1_g00013.1, Rsa1.0_00254.1_g00008.1, Rsa1.0_00609.1_g00006.1, Rsa1.0_01685.1_g00007.1, Rsa1.0_00425.1_g00003.1, Rsa1.0_00101.1_g00053.1, Rsa1.0_00746.1_g00003.1, Rsa1.0_03114.1_g00004.1, Rsa1.0_03674.1_g00001.1, Rsa1.0_00630.1_g00023.1, Rsa1.0_00224.1_g00043.1, Rsa1.0_00080.1_g00015.1,
Rsa1.0_03477.1_g00003.1, Rsa1.0_00396.1_g00004.1, Rsa1.0_06694.1_g00002.1, Rsa1.0_05398.1_g00004.1, Rsa1.0_03073.1_g00003.1, Rsa1.0_01356.1_g00006.1, Rsa1.0_00253.1_g00031.1, Rsa1.0_00457.1_g00016.1, Rsa1.0_01789.1_g00003.1, Rsa1.0_00888.1_g00007.1, Rsa1.0_04101.1_g00001.1, Rsa1.0_00886.1_g00008.1, Rsa1.0_02590.1_g00002.1, Rsa1.0_01749.1_g00003.1, Rsa1.0_00015.1_g00041.1, Rsa1.0_00443.1_g00006.1, Rsa1.0_01110.1_g00012.1, Rsa1.0_01595.1_g00006.1, Rsa1.0_05015.1_g00001.1, Rsa1.0_00888.1_g00008.1, Rsa1.0_00157.1_g00027.1, Rsa1.0_02931.1_g00004.1, Rsa1.0_00737.1_g00001.1, Rsa1.0_00016.1_g00083.1, Rsa1.0_02541.1_g00001.1,
Rsa1.0_00055.1_g00024.1, Rsa1.0_02575.1_g00004.1, Rsa1.0_00066.1_g00028.1, Rsa1.0_01023.1_g00003.1, Rsa1.0_00874.1_g00006.1, Rsa1.0_02322.1_g00003.1, Rsa1.0_01356.1_g00007.1, Rsa1.0_00346.1_g00013.1, Rsa1.0_00322.1_g00005.1, Rsa1.0_00018.1_g00013.1, Rsa1.0_00040.1_g00046.1, Rsa1.0_00176.1_g00023.1, Rsa1.0_00093.1_g00040.1, Rsa1.0_00715.1_g00006.1, Rsa1.0_04090.1_g00001.1, Rsa1.0_00699.1_g00009.1, Rsa1.0_00370.1_g00003.1, Rsa1.0_00129.1_g00024.1, Rsa1.0_02287.1_g00001.1, Rsa1.0_00065.1_g00061.1, Rsa1.0_00780.1_g00009.1, Rsa1.0_01115.1_g00009.1, Rsa1.0_04243.1_g00003.1, Rsa1.0_00630.1_g00021.1, Rsa1.0_00129.1_g00012.1,
Rsa1.0_01411.1_g00013.1, Rsa1.0_02504.1_g00006.1, Rsa1.0_04352.1_g00002.1, Rsa1.0_00426.1_g00004.1, Rsa1.0_00966.1_g00005.1, Rsa1.0_01701.1_g00004.1, Rsa1.0_04243.1_g00004.1, Rsa1.0_01175.1_g00011.1, Rsa1.0_00123.1_g00025.1, Rsa1.0_00277.1_g00012.1, Rsa1.0_00728.1_g00010.1, Rsa1.0_03353.1_g00003.1, Rsa1.0_02267.1_g00009.1, Rsa1.0_01633.1_g00004.1, Rsa1.0_00712.1_g00008.1, Rsa1.0_02979.1_g00004.1, Rsa1.0_00121.1_g00028.1, Rsa1.0_00019.1_g00066.1, Rsa1.0_01951.1_g00008.1, Rsa1.0_00595.1_g00009.1, Rsa1.0_01418.1_g00002.1, Rsa1.0_00438.1_g00007.1, Rsa1.0_05199.1_g00001.1, Rsa1.0_04574.1_g00003.1, Rsa1.0_00514.1_g00011.1,
Rsa1.0_00500.1_g00018.1, Rsa1.0_00795.1_g00010.1, Rsa1.0_03169.1_g00001.1, Rsa1.0_00336.1_g00003.1, Rsa1.0_00373.1_g00017.1, Rsa1.0_03699.1_g00004.1, Rsa1.0_01555.1_g00002.1, Rsa1.0_00016.1_g00067.1, Rsa1.0_00710.1_g00002.1, Rsa1.0_00068.1_g00010.1, Rsa1.0_00051.1_g00017.1, Rsa1.0_00457.1_g00014.1, Rsa1.0_00284.1_g00029.1, Rsa1.0_01965.1_g00003.1, Rsa1.0_00869.1_g00001.1, Rsa1.0_05133.1_g00001.1, Rsa1.0_00835.1_g00010.1, Rsa1.0_00252.1_g00013.1, Rsa1.0_00820.1_g00009.1, Rsa1.0_00202.1_g00005.1, Rsa1.0_00248.1_g00018.1, Rsa1.0_00770.1_g00014.1, Rsa1.0_01639.1_g00004.1, Rsa1.0_03075.1_g00004.1, Rsa1.0_00311.1_g00005.1,
Rsa1.0_00029.1_g00023.1, Rsa1.0_02470.1_g00005.1, Rsa1.0_00770.1_g00015.1, Rsa1.0_02635.1_g00003.1, Rsa1.0_00931.1_g00005.1, Rsa1.0_05146.1_g00002.1, Rsa1.0_05090.1_g00002.1, Rsa1.0_02117.1_g00004.1, Rsa1.0_00920.1_g00031.1, Rsa1.0_00991.1_g00021.1, Rsa1.0_01041.1_g00001.1, Rsa1.0_00099.1_g00005.1, Rsa1.0_02051.1_g00002.1, Rsa1.0_00269.1_g00010.1, Rsa1.0_00509.1_g00013.1, Rsa1.0_01118.1_g00010.1, Rsa1.0_01267.1_g00006.1, Rsa1.0_00116.1_g00033.1, Rsa1.0_01512.1_g00005.1, Rsa1.0_01401.1_g00007.1, Rsa1.0_03188.1_g00004.1, Rsa1.0_00205.1_g00033.1, Rsa1.0_00991.1_g00020.1, Rsa1.0_00329.1_g00042.1, Rsa1.0_00803.1_g00006.1,
Rsa1.0_00617.1_g00011.1, Rsa1.0_01418.1_g00003.1, Rsa1.0_00123.1_g00056.1, Rsa1.0_00548.1_g00007.1, Rsa1.0_01980.1_g00001.1, Rsa1.0_01026.1_g00001.1, Rsa1.0_00029.1_g00003.1, Rsa1.0_02754.1_g00003.1, Rsa1.0_06772.1_g00001.1, Rsa1.0_00039.1_g00046.1, Rsa1.0_00019.1_g00033.1, Rsa1.0_00419.1_g00009.1, Rsa1.0_05562.1_g00002.1, Rsa1.0_00216.1_g00015.1, Rsa1.0_00960.1_g00004.1, Rsa1.0_00088.1_g00026.1, Rsa1.0_01502.1_g00007.1, Rsa1.0_00947.1_g00009.1, Rsa1.0_02584.1_g00008.1, Rsa1.0_00333.1_g00009.1, Rsa1.0_01199.1_g00011.1, Rsa1.0_04772.1_g00002.1, Rsa1.0_00863.1_g00002.1, Rsa1.0_01307.1_g00008.1, Rsa1.0_01004.1_g00011.1,
Rsa1.0_01441.1_g00005.1, Rsa1.0_01838.1_g00003.1, Rsa1.0_01626.1_g00003.1, Rsa1.0_00991.1_g00010.1, Rsa1.0_00323.1_g00036.1, Rsa1.0_02275.1_g00001.1, Rsa1.0_02834.1_g00004.1, Rsa1.0_02276.1_g00005.1, Rsa1.0_04846.1_g00004.1, Rsa1.0_01981.1_g00001.1, Rsa1.0_00230.1_g00015.1, Rsa1.0_00991.1_g00022.1, Rsa1.0_01687.1_g00006.1

Regulon: Rsa1.0_01576.1_g00002.1 targets
